L-valine biosynthesis in Acidihalobacter yilgarnensis

Class: Amino-acid biosynthesis. Proteins placed by automatic annotation (unreviewed entries).

Sub-pathway: L-valine from pyruvate
Step 1 of 4: acetolactate synthase (EC 2.2.1.6). Genes: BI364_10930 (A0A1D8IPR1), BI364_10935 (A0A1D8IT28)
  2 pyruvate + H(+) = (2S)-2-acetolactate + CO2 [RHEA:25249]
Step 2 of 4: ketol-acid reductoisomerase (NADP(+)) (EC 1.1.1.86); ketol-acid reductoisomerase [NAD(P)(+)] (EC 1.1.1.383). Genes: ilvC (BI364_10925, A0A1D8IT64)
  (2R)-2,3-dihydroxy-3-methylbutanoate + NADP(+) = (2S)-2-acetolactate + NADPH + H(+) [RHEA:22068]
  (2R,3R)-2,3-dihydroxy-3-methylpentanoate + NADP(+) = (S)-2-ethyl-2-hydroxy-3-oxobutanoate + NADPH + H(+) [RHEA:13493]
Step 3 of 4: dihydroxy-acid dehydratase (EC 4.2.1.9). Genes: ilvD (BI364_04410, A0A1D8ILJ0)
  (2R)-2,3-dihydroxy-3-methylbutanoate = 3-methyl-2-oxobutanoate + H2O [RHEA:24809]
  (2R,3R)-2,3-dihydroxy-3-methylpentanoate = (S)-3-methyl-2-oxopentanoate + H2O [RHEA:27694]
Step 4 of 4: branched-chain-amino-acid transaminase (EC 2.6.1.42). Genes: ilvE (BI364_02635, A0A1D8IKQ4)
  L-leucine + 2-oxoglutarate = 4-methyl-2-oxopentanoate + L-glutamate [RHEA:18321]
  L-isoleucine + 2-oxoglutarate = (S)-3-methyl-2-oxopentanoate + L-glutamate [RHEA:24801]
  L-valine + 2-oxoglutarate = 3-methyl-2-oxobutanoate + L-glutamate [RHEA:24813]
Step 4 of 4: branched-chain-amino-acid transaminase (EC 2.6.1.42). Genes: ilvE (BI364_16615, A0A1D8ISG1)
  L-isoleucine + 2-oxoglutarate = (S)-3-methyl-2-oxopentanoate + L-glutamate [RHEA:24801]
  L-valine + 2-oxoglutarate = 3-methyl-2-oxobutanoate + L-glutamate [RHEA:24813]
  L-leucine + 2-oxoglutarate = 4-methyl-2-oxopentanoate + L-glutamate [RHEA:18321]
